CMP-3-deoxy-D-manno-octulosonate biosynthesis in Candidatus Desulfofervidus auxilii

Class: Nucleotide-sugar biosynthesis. Proteins placed by automatic annotation (unreviewed entries).

Sub-pathway: CMP-3-deoxy-D-manno-octulosonate from 3-deoxy-D-manno-octulosonate and CTP
Step 1 of 1: 3-deoxy-manno-octulosonate cytidylyltransferase (EC 2.7.7.38). Genes: kdsB (HS1_000255, A0A7U4QIQ1)
  3-deoxy-alpha-D-manno-oct-2-ulosonate + CTP = CMP-3-deoxy-beta-D-manno-octulosonate + diphosphate [RHEA:23448]
